Organism: Pelagerythrobacter marensis. Proteins placed by automatic annotation (unreviewed entries).

Other members. Genes: lspA (AM2010_2152, A0A0G3XAI2)

Pathway: lipoprotein biosynthesis (signal peptide cleavage) (protein modification) in Pelagerythrobacter marensis.
